A KEGG organism pathway
Organism: Alteromonas ulvae (Prokaryotes > Bacteria > other Gammaproteobacteria > Alteromonas)
Projected from a reference pathway through KEGG orthologs, so not all of it need apply to this organism.
Only part of this genome's gene assignments is listed here.

Reaction sequence 1 (genes listed for only part of it)
1) D-Glucose 1-phosphate => UDP-glucose. UTP + D-Glucose 1-phosphate <=> Diphosphate + UDP-glucose (R00289, EC 2.7.7.9). Catalysed by UTP--glucose-1-phosphate uridylyltransferase: galU (ACOJR9_04685).
2) UDP-glucose => Amylose. Reaction R00292.
3) From the substrate of step 1: D-Glucose 1-phosphate => ADP-glucose. ATP + D-Glucose 1-phosphate <=> Diphosphate + ADP-glucose (R00948, EC 2.7.7.27). Catalysed by glucose-1-phosphate adenylyltransferase: glgC (ACOJR9_08265).
4) ADP-glucose => Amylose. ADP-glucose + Amylose <=> ADP + Amylose (R02421, EC 2.4.1.21). Catalysed by starch synthase: glgA (ACOJR9_01610).
5) Amylose <=> Starch (R02110, EC 2.4.1.18). Catalysed by 1,4-alpha-glucan branching enzyme: glgB (ACOJR9_11625).

Reaction sequence 2
1) Starch => D-Glucose 1-phosphate. Starch + Orthophosphate <=> Amylose + D-Glucose 1-phosphate (R02111, EC 2.4.1.1). Catalysed by glycogen phosphorylase: ACOJR9_07525; 4-alpha-glucanotransferase: malQ (ACOJR9_11630).
2) D-Glucose 1-phosphate <=> D-Glucose 6-phosphate (R08639, EC 5.4.2.2). Catalysed by phosphoglucomutase: pgm (ACOJR9_07520).

Further reactions
  Starch => Maltodextrin. Starch + n H2O <=> (n+1) Maltodextrin (R11261, EC 3.2.1.68). Catalysed by isoamylase: glgX (ACOJR9_11620).
  D-Glucose => D-Glucose 6-phosphate. ATP + D-Glucose <=> ADP + D-Glucose 6-phosphate (R00299, EC 2.7.1.2). Catalysed by glucokinase: ACOJR9_11650.
  alpha,alpha-Trehalose => D-Glucose. alpha,alpha-Trehalose + H2O <=> 2 D-Glucose (R00010, EC 3.2.1.28). Catalysed by alpha,alpha-trehalase: ACOJR9_04255.
  D-Glucose 6-phosphate <=> D-Fructose 6-phosphate (R00771, EC 5.3.1.9). Catalysed by glucose-6-phosphate isomerase: pgi (ACOJR9_14850).
  Cellobiose => D-Glucose. Cellobiose + H2O <=> 2 D-Glucose (R00306, EC 3.2.1.21). Catalysed by beta-glucosidase: ACOJR9_17760; beta-glucosidase: ACOJR9_17770.
  Cellodextrin => Cellobiose + D-Glucose. Cellodextrin + (n-2) H2O <=> (n-2) D-Glucose + Cellobiose (R02887, EC 3.2.1.21). Catalysed by beta-glucosidase: ACOJR9_17760; beta-glucosidase: ACOJR9_17770.
  Maltose => D-Glucose + Amylose. Amylose + n D-Glucose <=> n Maltose (R05196, EC 2.4.1.25). Catalysed by 4-alpha-glucanotransferase: malQ.
  D-Fructose => D-Fructose 6-phosphate. ATP + D-Fructose <=> ADP + D-Fructose 6-phosphate (R00760, EC 2.7.1.4). Catalysed by fructokinase: ACOJR9_17495.
  Sucrose <=> D-Fructose + D-Glucose 1-phosphate. Sucrose + Orthophosphate <=> D-Fructose + D-Glucose 1-phosphate (R00803, EC 2.4.1.7). Catalysed by sucrose phosphorylase: gtfA (ACOJR9_12080).
  Sucrose => D-Fructose + Amylose. Sucrose + Amylose <=> D-Fructose + Amylose (R01823, EC 2.4.1.4). Catalysed by amylosucrase: ACOJR9_17430.
  UDP-glucose => Cellulose. UDP-glucose + Cellulose <=> UDP + Cellulose (R02889, EC 2.4.1.12). Catalysed by cellulose synthase (UDP-forming): bcsA (ACOJR9_15965).
  beta-D-Glucoside => D-Glucose. beta-D-Glucoside + H2O <=> D-Glucose + ROH (R03527, EC 3.2.1.21). Catalysed by beta-glucosidase: ACOJR9_17760; beta-glucosidase: ACOJR9_17770.

This pathway is Starch and sucrose metabolism - Alteromonas ulvae.
KEGG pathway auv00500
Class: Metabolism > Carbohydrate metabolism

Modules complete in this genome
  Glycogen biosynthesis, glucose-1P => glycogen/starch (M00854)
